Exchange and demand reactions in Clostridiales Family XIII bacterium CIM:MAG 1057 (metagenomic species pangenome msp_0665)
Subsystem of Gut microbiome atlas model msp_0665, a genome-scale metabolic model of Clostridiales Family XIII bacterium CIM:MAG 1057 (metagenomic species pangenome msp_0665). It holds 116 reactions.

Boundary reactions, boundary, both ways: Cl-; Cu2+; Mg; Ca2+; H2O; H2; Fe2+; fe3; L-Alanine; L-Arginine; L-Asparagine; L-Aspartate; L-Cysteine; L-Glutamate; L-Glutamine; L-Histidine; L-Isoleucine; L-Leucine; L-Lysine; L-Methionine; L-Phenylalanine; L-Threonine; L-Tryptophan; L-Tyrosine; L-Valine; Glycine; L-Proline; Mn2+; Co2+; Folate; H+; Zn2+; L-Serine.

Boundary reactions, boundary, closed by default: Sulfate; NH3; Nitrite; O2; H2S; BIOT; Cytidine; Cytosine; D-Alanine; Deoxyguanosine; Deoxyinosine; Deoxyuridine; Glycerol; GSH; Guanine; Homocysteine; L-Inositol; Ornithine; PPi; XAN; 5'-Deoxyadenosine; Citrate; Cys-Gly; Glycolaldehyde; Methanol; N-Acetyl-D-glucosamine; Putrescine; Spermidine; Taurine; Thiamin; Adenine; Nicotinamide; D-Glutamate; Siroheme; Menaquinone 7; 2-Demethylmenaquinone 8; Menaquinone 8; Ubiquinone-8; Neu5Ac; Nicotinamide ribonucleotide; 1,2-Diacyl-sn-glycerol dioctadecanoyl; Oxalate; Amylose; H2O2; Sulfite.

Boundary reactions, boundary, leaves the system: Biomass; Butyrate; D-Lactate; Formate; Propionate; CO2; Acetate; Succinate; (S,S)-2,3-Butanediol; BDOH; Acetaldehyde; Choline; Acetoacetate; Formaldehyde; Fumarate; indol; Isovaleric acid.

Boundary reactions, boundary, enters the system: Phosphate; D-Glucose; Adenosine; AMP; Deoxyadenosine; D-Ribose; Heme; HYXN; Inosine; Maltose; Niacin; Pyridoxal; Riboflavin; Sucrose; Thymidine; Thyminose; Uracil; Uridine; PAN; D-Fructose; Starch.